S-adenosyl-L-methionine biosynthesis

Organism: Panicum hallii
Source: PhalliiCyc enzyme list, placed on PMN pathways by enzyme name (computationally predicted pathway/genome database)

Steps:
1. ATP + L-methionine + H2O => S-adenosyl-L-methionine + phosphate + diphosphate (EC 2.5.1.6; S-ADENMETSYN-RXN)
   enzyme: methionine adenosyltransferase, encoded by Pahal.3G109300, Pahal.5G383900, Pahal.5G401500, Pahal.9G071100

Genes (4): Pahal.3G109300, Pahal.5G383900, Pahal.5G401500, Pahal.9G071100

Identifier: SAM-PWY
Synonyms: S-adenosylmethionine biosynthesis
Pathway class: S-adenosyl-L-methionine Biosynthesis
Part of: L-methionine salvage cycle I (bacteria and plants); L-methionine salvage cycle II (plants)
Linked pathways: L-methionine -> L-methionine biosynthesis I
Evidence in the reference record: experimental

Summary (from the reference record of this pathway):
The biosynthesis of S-adenosylmethionine (SAM), an important methyl donor, is from methionine. The condensation of methionine and ATP results in a positively charged and thus active sulfonium ion in SAM, and consequently the bounded methyl group can be easily transferred to methyl acceptors.
